AGORA2 Paeniclostridium sordellii SSCC37615: Transport, extracellular (part 2 of 2)
Organism: Paeniclostridium sordellii SSCC37615
149 reactions and 132 genes.
Reactions are grouped by the subsystem they have in other AGORA2 strains.

reaction | equation | compartment | EC | gene rule | PMID
GLYLEUPEPT1tc: Transport of Glycylleucine by the Apical Pept1 Amino Acid Transporters | Glycylleucine [extracellular] + H+ [extracellular] => Glycylleucine [cytoplasm] + H+ [cytoplasm] | several | - | Paeniclostridium_sordellii_SSCC37615__.RAST.CDS.2633 or Paeniclostridium_sordellii_SSCC37615__.RAST.CDS.1231 or Paeniclostridium_sordellii_SSCC37615__.RAST.CDS.2635 or Paeniclostridium_sordellii_SSCC37615__.RAST.CDS.2634 or Paeniclostridium_sordellii_SSCC37615__.RAST.CDS.1230 or Paeniclostridium_sordellii_SSCC37615__.RAST.CDS.1121 or Paeniclostridium_sordellii_SSCC37615__.RAST.CDS.1525 or Paeniclostridium_sordellii_SSCC37615__.RAST.CDS.2638 or Paeniclostridium_sordellii_SSCC37615__.RAST.CDS.517 or Paeniclostridium_sordellii_SSCC37615__.RAST.CDS.1882 or Paeniclostridium_sordellii_SSCC37615__.RAST.CDS.512 or Paeniclostridium_sordellii_SSCC37615__.RAST.CDS.2639 | -
GLYMETabc: Glycyl-L-methionine transport via ABC system | ATP [cytoplasm] + Glycyl-L-methionine [extracellular] + H2O [cytoplasm] => ADP [cytoplasm] + Glycyl-L-methionine [cytoplasm] + H+ [cytoplasm] + phosphate [cytoplasm] | several | - | Paeniclostridium_sordellii_SSCC37615__.RAST.CDS.1231 or Paeniclostridium_sordellii_SSCC37615__.RAST.CDS.2633 or Paeniclostridium_sordellii_SSCC37615__.RAST.CDS.2635 or Paeniclostridium_sordellii_SSCC37615__.RAST.CDS.1230 or Paeniclostridium_sordellii_SSCC37615__.RAST.CDS.2634 or Paeniclostridium_sordellii_SSCC37615__.RAST.CDS.1121 or Paeniclostridium_sordellii_SSCC37615__.RAST.CDS.1525 or Paeniclostridium_sordellii_SSCC37615__.RAST.CDS.2638 or Paeniclostridium_sordellii_SSCC37615__.RAST.CDS.512 or Paeniclostridium_sordellii_SSCC37615__.RAST.CDS.517 or Paeniclostridium_sordellii_SSCC37615__.RAST.CDS.1882 or Paeniclostridium_sordellii_SSCC37615__.RAST.CDS.2639 | -
GLYPHEabc: Glycyl-L-phenylalanine transport via ABC system | ATP [cytoplasm] + Glycylphenylalanine [extracellular] + H2O [cytoplasm] => ADP [cytoplasm] + Glycylphenylalanine [cytoplasm] + H+ [cytoplasm] + phosphate [cytoplasm] | several | - | Paeniclostridium_sordellii_SSCC37615__.RAST.CDS.2633 or Paeniclostridium_sordellii_SSCC37615__.RAST.CDS.1231 or Paeniclostridium_sordellii_SSCC37615__.RAST.CDS.2635 or Paeniclostridium_sordellii_SSCC37615__.RAST.CDS.2634 or Paeniclostridium_sordellii_SSCC37615__.RAST.CDS.1230 or Paeniclostridium_sordellii_SSCC37615__.RAST.CDS.2638 or Paeniclostridium_sordellii_SSCC37615__.RAST.CDS.1525 or Paeniclostridium_sordellii_SSCC37615__.RAST.CDS.1121 or Paeniclostridium_sordellii_SSCC37615__.RAST.CDS.2639 or Paeniclostridium_sordellii_SSCC37615__.RAST.CDS.1882 or Paeniclostridium_sordellii_SSCC37615__.RAST.CDS.517 or Paeniclostridium_sordellii_SSCC37615__.RAST.CDS.512 | -
GLYPROabc: Glycyl-L-proline transport via ABC system | ATP [cytoplasm] + Glycylproline [extracellular] + H2O [cytoplasm] => ADP [cytoplasm] + Glycylproline [cytoplasm] + H+ [cytoplasm] + phosphate [cytoplasm] | several | - | Paeniclostridium_sordellii_SSCC37615__.RAST.CDS.1231 or Paeniclostridium_sordellii_SSCC37615__.RAST.CDS.2633 or Paeniclostridium_sordellii_SSCC37615__.RAST.CDS.2635 or Paeniclostridium_sordellii_SSCC37615__.RAST.CDS.2634 or Paeniclostridium_sordellii_SSCC37615__.RAST.CDS.1230 or Paeniclostridium_sordellii_SSCC37615__.RAST.CDS.1121 or Paeniclostridium_sordellii_SSCC37615__.RAST.CDS.2638 or Paeniclostridium_sordellii_SSCC37615__.RAST.CDS.1525 or Paeniclostridium_sordellii_SSCC37615__.RAST.CDS.517 or Paeniclostridium_sordellii_SSCC37615__.RAST.CDS.1882 or Paeniclostridium_sordellii_SSCC37615__.RAST.CDS.512 or Paeniclostridium_sordellii_SSCC37615__.RAST.CDS.2639 | -
GLYTYRabc: Glycyl-L-tyrosine transport via ABC system | ATP [cytoplasm] + Glycyl-L-tyrosine [extracellular] + H2O [cytoplasm] => ADP [cytoplasm] + Glycyl-L-tyrosine [cytoplasm] + H+ [cytoplasm] + phosphate [cytoplasm] | several | - | Paeniclostridium_sordellii_SSCC37615__.RAST.CDS.1231 or Paeniclostridium_sordellii_SSCC37615__.RAST.CDS.2633 or Paeniclostridium_sordellii_SSCC37615__.RAST.CDS.2635 or Paeniclostridium_sordellii_SSCC37615__.RAST.CDS.2634 or Paeniclostridium_sordellii_SSCC37615__.RAST.CDS.1230 or Paeniclostridium_sordellii_SSCC37615__.RAST.CDS.1525 or Paeniclostridium_sordellii_SSCC37615__.RAST.CDS.2638 or Paeniclostridium_sordellii_SSCC37615__.RAST.CDS.1121 or Paeniclostridium_sordellii_SSCC37615__.RAST.CDS.2639 or Paeniclostridium_sordellii_SSCC37615__.RAST.CDS.1882 or Paeniclostridium_sordellii_SSCC37615__.RAST.CDS.517 or Paeniclostridium_sordellii_SSCC37615__.RAST.CDS.512 | -
GLYt2: glycine transport in via proton symport | Glycine [extracellular] + H+ [extracellular] => Glycine [cytoplasm] + H+ [cytoplasm] | several | - | Paeniclostridium_sordellii_SSCC37615__.RAST.CDS.1170 | -
GLYt4r: glycine reversible transport via sodium symport | Glycine [extracellular] + Sodium [extracellular] <=> Glycine [cytoplasm] + Sodium [cytoplasm] | several | - | Paeniclostridium_sordellii_SSCC37615__.RAST.CDS.1649 or Paeniclostridium_sordellii_SSCC37615__.RAST.CDS.420 | -
H2Ot: H2O Transport via Diffusion | H2O [extracellular] <=> H2O [cytoplasm] | several | - | - | -
H2td: hydrogen transport | Hydrogen [cytoplasm] <=> Hydrogen [extracellular] | several | - | - | -
HEMEti: Heme transport via ABC system | ATP [cytoplasm] + H2O [cytoplasm] + Protoheme [extracellular] => ADP [cytoplasm] + H+ [cytoplasm] + Protoheme [cytoplasm] + phosphate [cytoplasm] | several | 3.6.3.41 | - | -
HEXSabc: hexanesulfonate transport via ABC system | ATP [cytoplasm] + H2O [cytoplasm] + hexanesulfonate [extracellular] => ADP [cytoplasm] + H+ [cytoplasm] + hexanesulfonate [cytoplasm] + phosphate [cytoplasm] | several | - | Paeniclostridium_sordellii_SSCC37615__.RAST.CDS.2392 and unknown gene and Paeniclostridium_sordellii_SSCC37615__.RAST.CDS.3333 | -
HG2abc: Mercury (Hg+2) ABC transporter | ATP [cytoplasm] + H2O [cytoplasm] + Hg2+ [cytoplasm] => ADP [cytoplasm] + H+ [cytoplasm] + Hg2+ [extracellular] + phosphate [cytoplasm] | several | - | Paeniclostridium_sordellii_SSCC37615__.RAST.CDS.1343 or Paeniclostridium_sordellii_SSCC37615__.RAST.CDS.3110 or Paeniclostridium_sordellii_SSCC37615__.RAST.CDS.3148 or Paeniclostridium_sordellii_SSCC37615__.RAST.CDS.2008 | -
HISt2r: L-histidine reversible transport via proton symport | H+ [extracellular] + L-histidine [extracellular] <=> H+ [cytoplasm] + L-histidine [cytoplasm] | several | - | - | -
HYXNti: Hypoxanthine transport irreversible | Hypoxanthine [extracellular] => Hypoxanthine [cytoplasm] | several | - | Paeniclostridium_sordellii_SSCC37615__.RAST.CDS.3059 or Paeniclostridium_sordellii_SSCC37615__.RAST.CDS.2169 or Paeniclostridium_sordellii_SSCC37615__.RAST.CDS.3057 | -
ILEt2r: L-isoleucine reversible transport via proton symport | H+ [extracellular] + L-isoleucine [extracellular] <=> H+ [cytoplasm] + L-isoleucine [cytoplasm] | several | - | Paeniclostridium_sordellii_SSCC37615__.RAST.CDS.2298 or Paeniclostridium_sordellii_SSCC37615__.RAST.CDS.2411 or Paeniclostridium_sordellii_SSCC37615__.RAST.CDS.536 or Paeniclostridium_sordellii_SSCC37615__.RAST.CDS.1159 | -
INDOLEt2r: Indole transport via proton symport, reversible | H+ [extracellular] + Indole [extracellular] <=> H+ [cytoplasm] + Indole [cytoplasm] | several | - | - | -
INSt2: Inosine Transport in via Proton Symport, Reversible | H+ [extracellular] + Inosine [extracellular] <=> H+ [cytoplasm] + Inosine [cytoplasm] | several | - | Paeniclostridium_sordellii_SSCC37615__.RAST.CDS.1595 or Paeniclostridium_sordellii_SSCC37615__.RAST.CDS.1607 | -
ISETACabc: isethionate transport via ABC system | ATP [cytoplasm] + H2O [cytoplasm] + Isethionic acid [extracellular] => ADP [cytoplasm] + H+ [cytoplasm] + Isethionic acid [cytoplasm] + phosphate [cytoplasm] | several | - | Paeniclostridium_sordellii_SSCC37615__.RAST.CDS.3333 and Paeniclostridium_sordellii_SSCC37615__.RAST.CDS.2392 and unknown gene | -
ISOBUTt2r: Isobutyrate transport via proton symport | H+ [extracellular] + Isobutyrate, 2-Methylpropanoate [extracellular] <=> H+ [cytoplasm] + Isobutyrate, 2-Methylpropanoate [cytoplasm] | several | - | - | -
ISOCAPRt2r: Isocaproate transport via proton symport | H+ [extracellular] + Isocaproate [extracellular] <=> H+ [cytoplasm] + Isocaproate [cytoplasm] | several | - | - | -
ISOVALt2r: Isovalerate transport via proton symport | H+ [extracellular] + Isovalerate, 3-Methylbutanoate [extracellular] <=> H+ [cytoplasm] + Isovalerate, 3-Methylbutanoate [cytoplasm] | several | - | - | -
LCYSTabc: L-cysteate transport via ABC system | L-cysteate(1-) [extracellular] + ATP [cytoplasm] + H2O [cytoplasm] => L-cysteate(1-) [cytoplasm] + ADP [cytoplasm] + H+ [cytoplasm] + phosphate [cytoplasm] | several | - | unknown gene and Paeniclostridium_sordellii_SSCC37615__.RAST.CDS.2392 and Paeniclostridium_sordellii_SSCC37615__.RAST.CDS.3333 | -
LEUt2r: L-leucine reversible transport via proton symport | H+ [extracellular] + L-leucine [extracellular] <=> H+ [cytoplasm] + L-leucine [cytoplasm] | several | - | Paeniclostridium_sordellii_SSCC37615__.RAST.CDS.2298 or Paeniclostridium_sordellii_SSCC37615__.RAST.CDS.2411 or Paeniclostridium_sordellii_SSCC37615__.RAST.CDS.536 or Paeniclostridium_sordellii_SSCC37615__.RAST.CDS.1159 | -
LYSt2r: L-lysine reversible transport via proton symport | H+ [extracellular] + L-lysine [extracellular] <=> H+ [cytoplasm] + L-lysine [cytoplasm] | several | - | Paeniclostridium_sordellii_SSCC37615__.RAST.CDS.2802 | -
MALTpts: maltose transport via PEP:Pyr PTS | Maltose [extracellular] + Phosphoenolpyruvate [cytoplasm] => Maltose 6-phosphate [cytoplasm] + Pyruvate [cytoplasm] | several | - | (Paeniclostridium_sordellii_SSCC37615__.RAST.CDS.834 or Paeniclostridium_sordellii_SSCC37615__.RAST.CDS.2958) and unknown gene and (Paeniclostridium_sordellii_SSCC37615__.RAST.CDS.834 or Paeniclostridium_sordellii_SSCC37615__.RAST.CDS.2958) and Paeniclostridium_sordellii_SSCC37615__.RAST.CDS.2594 | -
MANpts: D-mannose transport via PEP:Pyr PTS | D-Mannose [extracellular] + Phosphoenolpyruvate [cytoplasm] => D-Mannose 6-phosphate [cytoplasm] + Pyruvate [cytoplasm] | several | - | Paeniclostridium_sordellii_SSCC37615__.RAST.CDS.2586 and Paeniclostridium_sordellii_SSCC37615__.RAST.CDS.2594 and unknown genes | -
METALAabc: L-methionyl-L-alanine transport via ABC system | ATP [cytoplasm] + H2O [cytoplasm] + L-methionyl-L-alanine [extracellular] => ADP [cytoplasm] + H+ [cytoplasm] + L-methionyl-L-alanine [cytoplasm] + phosphate [cytoplasm] | several | - | Paeniclostridium_sordellii_SSCC37615__.RAST.CDS.1231 or Paeniclostridium_sordellii_SSCC37615__.RAST.CDS.2633 or Paeniclostridium_sordellii_SSCC37615__.RAST.CDS.2635 or Paeniclostridium_sordellii_SSCC37615__.RAST.CDS.2634 or Paeniclostridium_sordellii_SSCC37615__.RAST.CDS.1230 or Paeniclostridium_sordellii_SSCC37615__.RAST.CDS.1882 or Paeniclostridium_sordellii_SSCC37615__.RAST.CDS.517 or Paeniclostridium_sordellii_SSCC37615__.RAST.CDS.512 or Paeniclostridium_sordellii_SSCC37615__.RAST.CDS.2639 or Paeniclostridium_sordellii_SSCC37615__.RAST.CDS.1121 or Paeniclostridium_sordellii_SSCC37615__.RAST.CDS.1525 or Paeniclostridium_sordellii_SSCC37615__.RAST.CDS.2638 | -
METt2r: L-methionine reversible transport via proton symport | H+ [extracellular] + L-methionine [extracellular] <=> H+ [cytoplasm] + L-methionine [cytoplasm] | several | - | - | -
MK7te: Menaquinone secretion (menaquinone 7) | Menaquinone 7 [extracellular] => Menaquinone 7 [cytoplasm] | several | - | - | -
MNLpts: mannitol transport via PEP:Pyr PTS | D-Mannitol [extracellular] + Phosphoenolpyruvate [cytoplasm] => D-Mannitol 1-phosphate [cytoplasm] + Pyruvate [cytoplasm] | several | - | unknown genes and Paeniclostridium_sordellii_SSCC37615__.RAST.CDS.2594 and unknown gene | -
MNt2: manganese transport in via proton symport | H+ [extracellular] + Mn2+ [extracellular] => H+ [cytoplasm] + Mn2+ [cytoplasm] | several | - | - | -
MOPSabc: MOPS transport via ABC system | ATP [cytoplasm] + H2O [cytoplasm] + 3-(n-Morpholino)Propanesulfonic Acid [extracellular] => ADP [cytoplasm] + H+ [cytoplasm] + 3-(n-Morpholino)Propanesulfonic Acid [cytoplasm] + phosphate [cytoplasm] | several | - | Paeniclostridium_sordellii_SSCC37615__.RAST.CDS.3333 and unknown gene and Paeniclostridium_sordellii_SSCC37615__.RAST.CDS.2392 | -
MSO3abc: methanesulfonate transport via ABC system (periplasm) | ATP [cytoplasm] + H2O [cytoplasm] + methanesulfonate [extracellular] => ADP [cytoplasm] + H+ [cytoplasm] + methanesulfonate [cytoplasm] + phosphate [cytoplasm] | several | - | unknown gene and Paeniclostridium_sordellii_SSCC37615__.RAST.CDS.2392 and Paeniclostridium_sordellii_SSCC37615__.RAST.CDS.3333 | -
NACt2r: Nicotinic acid transport by proton symport reversible | H+ [cytoplasm] + Nicotinate [cytoplasm] <=> H+ [extracellular] + Nicotinate [extracellular] | several | - | - | -
NAt3_1: Sodium Proton Antiporter (H:Na Is 1:1) | H+ [extracellular] + Sodium [cytoplasm] <=> H+ [cytoplasm] + Sodium [extracellular] | several | - | Paeniclostridium_sordellii_SSCC37615__.RAST.CDS.1346 or ((Paeniclostridium_sordellii_SSCC37615__.RAST.CDS.769 or Paeniclostridium_sordellii_SSCC37615__.RAST.CDS.1405 or Paeniclostridium_sordellii_SSCC37615__.RAST.CDS.906) and unknown gene) | -
NH4tb: Transport of Ammonium ion | Ammonium [extracellular] <=> Ammonium [cytoplasm] | several | 3.2.1.18 | - | -
O2t5i: O2 transport in via diffusion | O2 [extracellular] => O2 [cytoplasm] | several | - | - | -
PACt2r: phenylacetate transport in via proton symporter | H+ [extracellular] + phenylacetate [extracellular] <=> H+ [cytoplasm] + phenylacetate [cytoplasm] | several | - | - | -
PBt: Lead (Pb+2) ABC transporter | ATP [cytoplasm] + H2O [cytoplasm] + Lead [cytoplasm] => ADP [cytoplasm] + H+ [cytoplasm] + Lead [extracellular] + phosphate [cytoplasm] | several | - | Paeniclostridium_sordellii_SSCC37615__.RAST.CDS.2008 or Paeniclostridium_sordellii_SSCC37615__.RAST.CDS.3148 or Paeniclostridium_sordellii_SSCC37615__.RAST.CDS.3110 or Paeniclostridium_sordellii_SSCC37615__.RAST.CDS.1343 | -
PHEt2r: L-phenylalanine reversible transport via proton symport | H+ [extracellular] + L-phenylalanine [extracellular] <=> H+ [cytoplasm] + L-phenylalanine [cytoplasm] | several | - | - | -
PHPYRt2r: Phenylpyruvate transport in via proton symport reversible | H+ [extracellular] + keto-phenylpyruvate [extracellular] <=> H+ [cytoplasm] + keto-phenylpyruvate [cytoplasm] | several | - | - | -
PIabc: phosphate transport via ABC system | ATP [cytoplasm] + H2O [cytoplasm] + phosphate [extracellular] => ADP [cytoplasm] + H+ [cytoplasm] + 2 phosphate [cytoplasm] | several | 3.6.3.27 | Paeniclostridium_sordellii_SSCC37615__.RAST.CDS.2694 and Paeniclostridium_sordellii_SSCC37615__.RAST.CDS.2693 and (Paeniclostridium_sordellii_SSCC37615__.RAST.CDS.248 or Paeniclostridium_sordellii_SSCC37615__.RAST.CDS.2692) and Paeniclostridium_sordellii_SSCC37615__.RAST.CDS.2695 | -
PIt7ir | 3 Sodium [extracellular] + phosphate [extracellular] => 3 Sodium [cytoplasm] + phosphate [cytoplasm] | several | - | Paeniclostridium_sordellii_SSCC37615__.RAST.CDS.2681 or Paeniclostridium_sordellii_SSCC37615__.RAST.CDS.2086 or Paeniclostridium_sordellii_SSCC37615__.RAST.CDS.898 or Paeniclostridium_sordellii_SSCC37615__.RAST.CDS.407 | -
PNTOt4: Pantothenate sodium symporter | Sodium [extracellular] + (R)-Pantothenate [extracellular] => Sodium [cytoplasm] + (R)-Pantothenate [cytoplasm] | several | - | Paeniclostridium_sordellii_SSCC37615__.RAST.CDS.1773 | -
PPAt2r: Propionate transport via proton symport reversible | H+ [cytoplasm] + Propionate [cytoplasm] <=> H+ [extracellular] + Propionate [extracellular] | several | - | - | -
PROabc: L-proline transport via ABC system | ATP [cytoplasm] + H2O [cytoplasm] + L-proline [extracellular] => ADP [cytoplasm] + H+ [cytoplasm] + phosphate [cytoplasm] + L-proline [cytoplasm] | several | - | Paeniclostridium_sordellii_SSCC37615__.RAST.CDS.200 | -
PROt2r: L-Proline Reversible Transport via Proton Symport | H+ [extracellular] + L-proline [extracellular] <=> H+ [cytoplasm] + L-proline [cytoplasm] | several | - | - | -
PTRCabc: Putrescine-ABC transport | ATP [cytoplasm] + H2O [cytoplasm] + Putrescine [extracellular] => ADP [cytoplasm] + H+ [cytoplasm] + phosphate [cytoplasm] + Putrescine [cytoplasm] | several | 3.6.3.31 | (Paeniclostridium_sordellii_SSCC37615__.RAST.CDS.3349 or Paeniclostridium_sordellii_SSCC37615__.RAST.CDS.1033) and Paeniclostridium_sordellii_SSCC37615__.RAST.CDS.3351 and Paeniclostridium_sordellii_SSCC37615__.RAST.CDS.3350 and unknown gene and (Paeniclostridium_sordellii_SSCC37615__.RAST.CDS.3352 or Paeniclostridium_sordellii_SSCC37615__.RAST.CDS.201) and unknown genes | -
Q8abc: Ubiquinone-8 uptake via ABC transporter | ATP [cytoplasm] + H2O [cytoplasm] + Ubiquinone-8 [extracellular] => ADP [cytoplasm] + H+ [cytoplasm] + phosphate [cytoplasm] + Ubiquinone-8 [cytoplasm] | several | - | - | -
RIBFLVt2r: riboflavin transport in via proton symport reversible | H+ [extracellular] + Riboflavin [extracellular] <=> H+ [cytoplasm] + Riboflavin [cytoplasm] | several | - | Paeniclostridium_sordellii_SSCC37615__.RAST.CDS.3020 | -
SALCpts: salicin transport via PEP:Pyr PTS | Phosphoenolpyruvate [cytoplasm] + Salicin [extracellular] => Pyruvate [cytoplasm] + Salicin 6-phosphate [cytoplasm] | several | - | Paeniclostridium_sordellii_SSCC37615__.RAST.CDS.2594 and unknown genes | -
SBTpts: D sorbitol transport via PEPPyr PTS | Phosphoenolpyruvate [cytoplasm] + D-glucitol [extracellular] => Pyruvate [cytoplasm] + D-Sorbitol 6-phosphate [cytoplasm] | several | - | Paeniclostridium_sordellii_SSCC37615__.RAST.CDS.2594 and unknown genes | -
SERt2r: L-serine reversible transport via proton symport | H+ [extracellular] + L-serine [extracellular] <=> H+ [cytoplasm] + L-serine [cytoplasm] | several | - | Paeniclostridium_sordellii_SSCC37615__.RAST.CDS.1170 | -
SHEMEabc: Siroheme transport via ABC system | ATP [cytoplasm] + H2O [cytoplasm] + Siroheme [extracellular] => ADP [cytoplasm] + H+ [cytoplasm] + phosphate [cytoplasm] + Siroheme [cytoplasm] | several | - | - | -
SO4t2: sulfate transport in via proton symport | H+ [extracellular] + sulfate [extracellular] <=> H+ [cytoplasm] + sulfate [cytoplasm] | several | - | Paeniclostridium_sordellii_SSCC37615__.RAST.CDS.2189 | -
SPMDabc: spermidine transport via ABC system | ATP [cytoplasm] + H2O [cytoplasm] + Spermidine [extracellular] => ADP [cytoplasm] + H+ [cytoplasm] + phosphate [cytoplasm] + Spermidine [cytoplasm] | several | 3.6.3.31 | unknown gene and (Paeniclostridium_sordellii_SSCC37615__.RAST.CDS.3352 or Paeniclostridium_sordellii_SSCC37615__.RAST.CDS.201) and unknown gene and Paeniclostridium_sordellii_SSCC37615__.RAST.CDS.3350 and unknown gene and Paeniclostridium_sordellii_SSCC37615__.RAST.CDS.3351 and (Paeniclostridium_sordellii_SSCC37615__.RAST.CDS.1033 or Paeniclostridium_sordellii_SSCC37615__.RAST.CDS.3349) | -
SUCCt2r: succinate transport via proton symport | H+ [extracellular] + Succinate [extracellular] <=> H+ [cytoplasm] + Succinate [cytoplasm] | several | - | - | -
SUCpts: sucrose transport via PEP:Pyr PTS | Phosphoenolpyruvate [cytoplasm] + Sucrose [extracellular] => Pyruvate [cytoplasm] + Sucrose 6-phosphate [cytoplasm] | several | 2.7.1.69 | unknown genes and Paeniclostridium_sordellii_SSCC37615__.RAST.CDS.2594 and unknown gene | -
SULFACabc: sulfoacetate transport via ABC system | ATP [cytoplasm] + H2O [cytoplasm] + sulfoacetate [extracellular] => ADP [cytoplasm] + H+ [cytoplasm] + phosphate [cytoplasm] + sulfoacetate [cytoplasm] | several | - | Paeniclostridium_sordellii_SSCC37615__.RAST.CDS.3333 and Paeniclostridium_sordellii_SSCC37615__.RAST.CDS.2392 and unknown gene | -
TAURabc: taurine transport via ABC system | ATP [cytoplasm] + H2O [cytoplasm] + Taurine [extracellular] => ADP [cytoplasm] + H+ [cytoplasm] + phosphate [cytoplasm] + Taurine [cytoplasm] | several | 3.6.3.36 | Paeniclostridium_sordellii_SSCC37615__.RAST.CDS.3333 and Paeniclostridium_sordellii_SSCC37615__.RAST.CDS.2392 and unknown gene | -
THMDt2r: Thymidine Transport in via Proton Symport Reversible | H+ [extracellular] + Thymidine [extracellular] <=> H+ [cytoplasm] + Thymidine [cytoplasm] | several | - | Paeniclostridium_sordellii_SSCC37615__.RAST.CDS.1607 or Paeniclostridium_sordellii_SSCC37615__.RAST.CDS.1595 | -
THMabc: thiamine transport via ABC system | ATP [cytoplasm] + H2O [cytoplasm] + Thiamin [extracellular] => ADP [cytoplasm] + H+ [cytoplasm] + phosphate [cytoplasm] + Thiamin [cytoplasm] | several | - | - | -
THRt2r: L-threonine reversible transport via proton symport | H+ [extracellular] + L-threonine [extracellular] <=> H+ [cytoplasm] + L-threonine [cytoplasm] | several | - | - | -
TREpts: trehalose transport via PEP:Pyr PTS | Phosphoenolpyruvate [cytoplasm] + Trehalose [extracellular] => Pyruvate [cytoplasm] + alpha,alpha-Trehalose 6-phosphate [cytoplasm] | several | 2.7.1.69 | Paeniclostridium_sordellii_SSCC37615__.RAST.CDS.2594 and unknown genes | -
TRPt2r: L-tryptophan reversible transport via proton symport | H+ [extracellular] + L-tryptophan [extracellular] <=> H+ [cytoplasm] + L-tryptophan [cytoplasm] | several | - | Paeniclostridium_sordellii_SSCC37615__.RAST.CDS.782 | -
TYRt2r: L-tyrosine reversible transport via proton symport | H+ [extracellular] + L-tyrosine [extracellular] <=> H+ [cytoplasm] + L-tyrosine [cytoplasm] | several | - | - | -
URAt2: uracil transport in via proton symport | H+ [extracellular] + uracil [extracellular] => H+ [cytoplasm] + uracil [cytoplasm] | several | - | Paeniclostridium_sordellii_SSCC37615__.RAST.CDS.2514 | -
UREAt: Urea Transport via Facilitate Diffusion | Urea [extracellular] <=> Urea [cytoplasm] | several | - | Paeniclostridium_sordellii_SSCC37615__.RAST.CDS.1331 | -
URIt2r: Uridine Transport in via Proton Symport Reversible | H+ [extracellular] + Uridine [extracellular] <=> H+ [cytoplasm] + Uridine [cytoplasm] | several | - | Paeniclostridium_sordellii_SSCC37615__.RAST.CDS.1595 or Paeniclostridium_sordellii_SSCC37615__.RAST.CDS.1607 | -
VALt2r: L-valine reversible transport via proton symport | H+ [extracellular] + L-valine [extracellular] <=> H+ [cytoplasm] + L-valine [cytoplasm] | several | - | Paeniclostridium_sordellii_SSCC37615__.RAST.CDS.1159 or Paeniclostridium_sordellii_SSCC37615__.RAST.CDS.536 or Paeniclostridium_sordellii_SSCC37615__.RAST.CDS.2298 or Paeniclostridium_sordellii_SSCC37615__.RAST.CDS.2411 | -
ZNabc: zinc transport via ABC system | ATP [cytoplasm] + H2O [cytoplasm] + Zinc [extracellular] => ADP [cytoplasm] + H+ [cytoplasm] + phosphate [cytoplasm] + Zinc [cytoplasm] | several | 3.6.3.5 | Paeniclostridium_sordellii_SSCC37615__.RAST.CDS.2766 and Paeniclostridium_sordellii_SSCC37615__.RAST.CDS.2767 and Paeniclostridium_sordellii_SSCC37615__.RAST.CDS.2768 | -
r1144: Major Facilitator (Mfs) Tcdb:2.A.18.6.3 | L-glutamate [extracellular] + Sodium [extracellular] => L-glutamate [cytoplasm] + Sodium [cytoplasm] | several | - | Paeniclostridium_sordellii_SSCC37615__.RAST.CDS.1631 or Paeniclostridium_sordellii_SSCC37615__.RAST.CDS.1652 or Paeniclostridium_sordellii_SSCC37615__.RAST.CDS.523 or Paeniclostridium_sordellii_SSCC37615__.RAST.CDS.1233 or Paeniclostridium_sordellii_SSCC37615__.RAST.CDS.181 or Paeniclostridium_sordellii_SSCC37615__.RAST.CDS.1839 | -
r2137: Major Facilitator(MFS) TCDB:2.A.1.14.6 | Chloride [extracellular] <=> Chloride [cytoplasm] | several | - | Paeniclostridium_sordellii_SSCC37615__.RAST.CDS.1080 or Paeniclostridium_sordellii_SSCC37615__.RAST.CDS.399 | -
Cuabc: Copper transport via ABC system | ATP [cytoplasm] + Cu2+ [extracellular] + H2O [cytoplasm] => ADP [cytoplasm] + Cu2+ [cytoplasm] + H+ [cytoplasm] + phosphate [cytoplasm] | several | 3.6.3.4 | Paeniclostridium_sordellii_SSCC37615__.RAST.CDS.2008 or Paeniclostridium_sordellii_SSCC37615__.RAST.CDS.1343 or Paeniclostridium_sordellii_SSCC37615__.RAST.CDS.3148 or Paeniclostridium_sordellii_SSCC37615__.RAST.CDS.3110 | -
Cut1: Copper export via ATPase | ATP [cytoplasm] + Cu2+ [cytoplasm] + H2O [cytoplasm] => ADP [cytoplasm] + Cu2+ [extracellular] + H+ [cytoplasm] + phosphate [cytoplasm] | several | 3.6.3, 3.6.3.4 | Paeniclostridium_sordellii_SSCC37615__.RAST.CDS.2008 or Paeniclostridium_sordellii_SSCC37615__.RAST.CDS.1343 or Paeniclostridium_sordellii_SSCC37615__.RAST.CDS.3148 or Paeniclostridium_sordellii_SSCC37615__.RAST.CDS.3110 | -
HKt: H+/K+ Gastric/Non-Gastric P-ATPase And ABC ATPase | ATP [cytoplasm] + H2O [cytoplasm] + potassium [extracellular] => ADP [cytoplasm] + H+ [extracellular] + potassium [cytoplasm] + phosphate [cytoplasm] | several | 3.6.3.10, 3.6.3.12 | Paeniclostridium_sordellii_SSCC37615__.RAST.CDS.561 or Paeniclostridium_sordellii_SSCC37615__.RAST.CDS.560 or Paeniclostridium_sordellii_SSCC37615__.RAST.CDS.562 | -
Kt1r: potassium transport via uniport reversible (facilitated diffusion) | potassium [extracellular] <=> potassium [cytoplasm] | several | - | - | -
Kt3: potassium proton antiporter irreversible | H+ [extracellular] + potassium [cytoplasm] => H+ [cytoplasm] + potassium [extracellular] | several | - | Paeniclostridium_sordellii_SSCC37615__.RAST.CDS.2928 or Paeniclostridium_sordellii_SSCC37615__.RAST.CDS.2927 | -
MG2abc: magnesium transport via ABC system | ATP [cytoplasm] + H2O [cytoplasm] + magnesium [extracellular] => ADP [cytoplasm] + H+ [cytoplasm] + magnesium [cytoplasm] + phosphate [cytoplasm] | several | 3.6.3.2 | - | -
MGt5: magnesium transport in/out via permease (no H+) | magnesium [cytoplasm] <=> magnesium [extracellular] | several | - | Paeniclostridium_sordellii_SSCC37615__.RAST.CDS.1382 | -
RIBABCte: D-ribose transport out via ABC system | ATP [cytoplasm] + H2O [cytoplasm] + D-ribose [cytoplasm] => ADP [cytoplasm] + H+ [cytoplasm] + phosphate [cytoplasm] + D-ribose [extracellular] | several | - | (Paeniclostridium_sordellii_SSCC37615__.RAST.CDS.1269 or Paeniclostridium_sordellii_SSCC37615__.RAST.CDS.1496) and (Paeniclostridium_sordellii_SSCC37615__.RAST.CDS.1497 or Paeniclostridium_sordellii_SSCC37615__.RAST.CDS.1268) and Paeniclostridium_sordellii_SSCC37615__.RAST.CDS.1495 and (Paeniclostridium_sordellii_SSCC37615__.RAST.CDS.1183 or Paeniclostridium_sordellii_SSCC37615__.RAST.CDS.1498) | -
RIBabc: D-ribose transport via ABC system | ATP [cytoplasm] + H2O [cytoplasm] + D-ribose [extracellular] => ADP [cytoplasm] + H+ [cytoplasm] + phosphate [cytoplasm] + D-ribose [cytoplasm] | several | 3.6.3.17 | (Paeniclostridium_sordellii_SSCC37615__.RAST.CDS.1498 or Paeniclostridium_sordellii_SSCC37615__.RAST.CDS.1183) and Paeniclostridium_sordellii_SSCC37615__.RAST.CDS.1495 and (Paeniclostridium_sordellii_SSCC37615__.RAST.CDS.1269 or Paeniclostridium_sordellii_SSCC37615__.RAST.CDS.1496) and (Paeniclostridium_sordellii_SSCC37615__.RAST.CDS.1268 or Paeniclostridium_sordellii_SSCC37615__.RAST.CDS.1497) | -